Pathway: DNA replication - Nitrosopumilus adriaticus
KEGG pathway nin03030
Organism: Nitrosopumilus adriaticus (Prokaryotes > Archaea > Nitrososphaerota > Nitrosopumilus)
Derived from the reference map by orthology, which does not show that the pathway is active here.
Class: Genetic Information Processing > Replication and repair

## Genes
  dnaG (NADRNF5_0656): DNA primase DnaG [K02316; EC 2.7.7.101]
  rnhB (NADRNF5_0487): Ribonuclease HII [K03470; EC 3.1.26.4]
  NADRNF5_1027: DNA polymerase [K02319; EC 2.7.7.7]
  NADRNF5_0066: Nucleic acid-binding domain protein [K02323; EC 2.7.7.7]
  polC (NADRNF5_0073): DNA polymerase II large subunit [K02322; EC 2.7.7.7]
  NADRNF5_2007: MCM2/3/5 family protein [K10726; EC 5.6.2.3]
  priS (NADRNF5_2210): DNA primase small subunit PriS [K02683; EC 2.7.7.102]
  priL (NADRNF5_2211): DNA primase large subunit PriL [K18882]
  pcn (NADRNF5_0114): DNA polymerase sliding clamp [K04802]
  rfcS (NADRNF5_2009): Replication factor C small subunit [K04801]
  NADRNF5_1980: ATPase central domain-containing protein [K04800]
  fen (NADRNF5_1437): Flap endonuclease 1 [K04799; EC 3.1.-.-]
  lig (NADRNF5_0892): DNA ligase [K10747; EC 6.5.1.1, 6.5.1.6, 6.5.1.7]
